D-alanine biosynthesis in Oxalicibacterium solurbis

Class: Amino-acid biosynthesis. Proteins placed by automatic annotation (unreviewed entries).

Sub-pathway: D-alanine from L-alanine
Step 1 of 1: alanine racemase (EC 5.1.1.1). Genes: alr (GCM10011430_01280, A0A8J3F4D6)
  L-alanine = D-alanine [RHEA:20249]
